ATP-dependent chromatin remodeling - Lucilia sericata (common green bottle fly)
KEGG pathway lsq03082
Organism: Lucilia sericata (common green bottle fly) (Eukaryotes > Animals > Insects > Diptera)
Derived from the reference map by orthology, which does not show that the pathway is active here.
Class: Genetic Information Processing > Chromosome

## Genes
- Iswi (119608004): chromatin-remodeling complex ATPase chain Iswi [K11654; EC 5.6.2.-]
- Acf (119600932): bromodomain adjacent to zinc finger domain protein 1A [K11655]
- tou (119615115): bromodomain adjacent to zinc finger domain protein 2B isoform X1 [K26167]
- Chrac-16 (119607458): chromatin accessibility complex 16kD protein [K11656]
- Chrac-14 (119609031): DNA polymerase epsilon subunit 3 [K02326; EC 2.7.7.7]
- 119607016: LOW QUALITY PROTEIN: microtubule-associated protein futsch [K11657]
- E(bx) (119609481): nucleosome-remodeling factor subunit NURF301 isoform X1 [K11728]
- Caf1-55 (119600530): chromatin assembly factor 1 p55 subunit [K10752]
- 119599880: transcription initiation factor TFIID subunit 12 isoform X1 [K23406]
- Nurf-38 (119611096): inorganic pyrophosphatase [K11726; EC 3.6.1.1]
- Mi-2 (119604887): chromodomain-helicase-DNA-binding protein Mi-2 homolog [K11643; EC 5.6.2.-]
- HDAC1 (119603209): histone deacetylase HDAC1 [K06067; EC 3.5.1.98]
- MBD-like (119610022): methyl-CpG-binding domain protein 3 isoform X1 [K11590]
- MTA1-like (119599811): metastasis-associated protein MTA3 isoform X1 [K11660]
- simj (119602613): mucin-5AC isoform X1 [K23194]
- CDK2AP1 (119612291): LOW QUALITY PROTEIN: GATA zinc finger domain-containing protein 7 [K26454]
- 119615738: transcription factor kayak-like [K26454]
- 119611826: ATP-dependent helicase brm-like [K11647; EC 5.6.2.-]
- 119615383: LOW QUALITY PROTEIN: ATP-dependent helicase brm-like [K11647; EC 5.6.2.-]
- Snr1 (119610012): SWI/SNF-related matrix-associated actin-dependent regulator of chromatin subfamily B member 1 [K11648]
- mor (119604947): SWI/SNF complex subunit SMARCC2 isoform X1 [K11649]
- Bap60 (119599673): brahma-associated protein of 60 kDa [K11650]
- Bap111 (119604142): basic proline-rich protein [K11651]
- 119599624: actin-57B [K05692]
- 119605489: actin-5C [K05692]
- 119610790: actin-87E [K05692]
- 119613094: actin-5, muscle-specific [K05692]
- 119614791: LOW QUALITY PROTEIN: actin, indirect flight muscle-like [K05692]
- 119613236: actin-like protein 6B [K11652]
- 119615729: actin-like protein 6B [K11652]
- 119607475: trithorax group protein osa-like isoform X1 [K11653]
- d4 (119604534): zinc finger protein DPF3 [K13196]
- Bap170 (119601559): AT-rich interactive domain-containing protein 2 isoform X1 [K11765]
- polybromo (119610406): protein polybromo-1 [K11757]
- Brd7-9 (119610975): bromodomain-containing protein 7 [K11723]
- Ino80 (119601138): chromatin-remodeling ATPase INO80 [K11665; EC 5.6.2.-]
- 119615172: INO80 complex subunit B [K11666]
- 119607338: INO80 complex subunit C [K11667]
- 119612912: uncharacterized protein LOC119612912 [K11669]
- 119610296: nuclear factor related to kappa-B-binding protein [K11671]
- Rcd5 (119600752): microspherule protein 1 [K11674]
- Uch-L5 (119602609): ubiquitin carboxyl-terminal hydrolase isozyme L5 [K05610; EC 3.4.19.12]
- pont (119615985): ruvB-like helicase 1 [K04499; EC 5.6.2.4]
- rept (119612799): ruvB-like helicase 2 [K11338; EC 5.6.2.3]
- Arp5 (119600654): actin-related protein 5 [K11672]
- Arp8 (119603624): actin-related protein 8 [K11673]
- 119603824: transcription factor Sp3 isoform X1 [K09201]
- 119609721: polycomb protein PHO [K09201]
- dom (119606617): helicase domino isoform X1 [K11661; EC 5.6.2.-]
- DMAP1 (119610949): DNA methyltransferase 1-associated protein 1 [K11324]
- Gas41 (119613784): YEATS domain-containing protein 4 [K11341]
- YL-1 (119614242): vacuolar protein sorting-associated protein 72 homolog [K11664]
- 119600139: histone H2A-beta, sperm-like [K11251]
- 119600142: histone H2A [K11251]
- 119600168: histone H2A-beta, sperm-like [K11251]
- His2Av (119603280): histone H2A.v [K11251]
- 119607378: histone H2A [K11251]
- 119607379: histone H2A [K11251]
- 119607383: histone H2A [K11251]
- 119607396: histone H2A [K11251]
- 119607398: histone H2A [K11251]
- 119611918: histone H2A-like [K11251]
- 119611919: histone H2A-like [K11251]
- 119611927: histone H2A-like [K11251]
- 119611928: histone H2A-like [K11251]
- 119611929: histone H2A-like [K11251]
- 119611930: histone H2A-like [K11251]
- 119615888: histone H2A-like [K11251]
- Arp6 (119605652): actin-related protein 6 [K11662]
- 119599975: zinc finger HIT domain-containing protein 1 [K11663]
- Nipped-A (119600659): transcription-associated protein 1 [K08874]
- MRG15 (119605401): nuA4 complex subunit EAF3 homolog [K11339]
- MrgBP (119605106): MRG/MORF4L-binding protein isoform X1 [K11343]
- Brd8 (119611408): bromodomain-containing protein 8 isoform X1 [K11321]
- Ing3 (119612456): inhibitor of growth protein 3 isoform X1 [K11319]
- 119609510: uncharacterized protein LOC119609510 isoform X1 [K11322]
- Eaf6 (119602843): chromatin modification-related protein MEAF6 [K11344]
- Tip60 (119602296): histone acetyltransferase Tip60 isoform X1 [K11304; EC 2.3.1.48]
